EMBL GEMs bacterium endosymbiont of Mortierella elongata FMR23 6: Glycerophospholipid metabolism
Organism: bacterium endosymbiont of Mortierella elongata FMR23 6
121 reactions and 14 genes.
The model file names no subsystems; reactions are grouped by the subsystem or pathway that their identifiers have in BiGG, VMH, KEGG or MetaCyc, so a group may be only a fragment of its pathway.

- Dodecanoyl-ACP (n-C12:0ACP) + H+ + Phosphate → Acyl carrier protein + Dodecanoly-phosphate (n-C12:0) in the cytosol. Acyl-(acyl carrier protein):phosphate acyltransferase (C12:0), encoded by WP_081953494.1 or (WP_026920964.1 and WP_081953494.1).
- Dodecanoly-phosphate (n-C12:0) + Glycerol 3-phosphate → 1-dodecanoyl-sn-glycerol 3-phosphate + H+ + Phosphate in the cytosol. Acyl-phosphate:glycerol-3-phosphate acyltransferase (C12:0), encoded by WP_026921596.1.
- 1-dodecanoyl-sn-glycerol 3-phosphate + Dodecanoyl-ACP (n-C12:0ACP) → Acyl carrier protein + 1,2-didodecanoyl-sn-glycerol 3-phosphate in the cytosol. 1-tetradecanoyl-sn-glycerol 3-phosphate O-acyltransferase (n-C12:0) (EC 2.3.1.51), encoded by WP_045363130.1 or WP_045364698.1.
- CTP + H+ + 1,2-didodecanoyl-sn-glycerol 3-phosphate → CDP-1,2-didodecanoylglycerol + Diphosphate in the cytosol. CDP-diacylglycerol synthetase (n-C12:0) (EC 2.7.7.41), encoded by WP_045362691.1.
- CDP-1,2-didodecanoylglycerol + Glycerol 3-phosphate → CMP + H+ + Phosphatidylglycerophosphate (didodecanoyl, n-C12:0) in the cytosol. Phosphatidylglycerol synthase (n-C12:0) (EC 2.7.8.5), encoded by WP_045362970.1.
- H2O + Phosphatidylglycerophosphate (didodecanoyl, n-C12:0) → Phosphatidylglycerol (didodecanoyl, n-C12:0) + Phosphate in the cytosol. Phosphatidylglycerol phosphate phosphatase (n-C14:0) (EC 3.1.3.27), encoded by WP_081953526.1.
- CDP-1,2-didodecanoylglycerol + L-Serine → CMP + H+ + Phosphatidylserine (didodecanoyl, n-C12:0) in the cytosol. Phosphatidylserine syntase (n-C12:0) (EC 2.7.8.8), encoded by WP_045362226.1.
- H+ + Phosphatidylserine (didodecanoyl, n-C12:0) → CO2 + Phosphatidylethanolamine (didodecanoyl, n-C12:0) in the cytosol. Phosphatidylserine decarboxylase (n-C12:0) (EC 4.1.1.65), encoded by WP_026920568.1.
- H+ + Myristoyl-ACP (n-C14:0ACP) + Phosphate → Acyl carrier protein + Tetradecanoyl-phosphate (n-C14:0) in the cytosol. Acyl-(acyl carrier protein):phosphate acyltransferase (C14:0), encoded by WP_081953494.1 or (WP_026920964.1 and WP_081953494.1).
- Glycerol 3-phosphate + Tetradecanoyl-phosphate (n-C14:0) → 1-tetradecanoyl-sn-glycerol 3-phosphate + H+ + Phosphate in the cytosol. Acyl-phosphate:glycerol-3-phosphate acyltransferase (C14:0), encoded by WP_026921596.1.
- 1-tetradecanoyl-sn-glycerol 3-phosphate + Myristoyl-ACP (n-C14:0ACP) → Acyl carrier protein + 1,2-ditetradecanoyl-sn-glycerol 3-phosphate in the cytosol. 1-tetradecanoyl-sn-glycerol 3-phosphate O-acyltransferase (n-C14:0) (EC 2.3.1.51), encoded by WP_045363130.1 or WP_045364698.1.
- CTP + H+ + 1,2-ditetradecanoyl-sn-glycerol 3-phosphate → CDP-1,2-ditetradecanoylglycerol + Diphosphate in the cytosol. CDP-diacylglycerol synthetase (n-C14:0) (EC 2.7.7.41), encoded by WP_045362691.1.
- CDP-1,2-ditetradecanoylglycerol + Glycerol 3-phosphate → CMP + H+ + Phosphatidylglycerophosphate (ditetradecanoyl, n-C14:0) in the cytosol. Phosphatidylglycerol synthase (n-C14:0), encoded by WP_045362970.1.
- H+ + Phosphate + Cis-tetradec-7-enoyl-[acyl-carrier protein] (n-C14:1) → Acyl carrier protein + Tetradecanoyl-phosphate (n-C14:1) in the cytosol. Acyl-(acyl carrier protein):phosphate acyltransferase (C14:1), encoded by WP_081953494.1 or (WP_026920964.1 and WP_081953494.1).
- Glycerol 3-phosphate + Tetradecanoyl-phosphate (n-C14:1) → 1-tetradec-7-enoyl-sn-glycerol 3-phosphate + H+ + Phosphate in the cytosol. Acyl-phosphate:glycerol-3-phosphate acyltransferase (C14:1), encoded by WP_026921596.1.
- 1-tetradec-7-enoyl-sn-glycerol 3-phosphate + Cis-tetradec-7-enoyl-[acyl-carrier protein] (n-C14:1) → Acyl carrier protein + 1,2-ditetradec-7-enoyl-sn-glycerol 3-phosphate in the cytosol. 1-tetradec-7-enoyl-sn-glycerol 3-phosphate O-acyltransferase (n-C14:1) (EC 2.3.1.51), encoded by WP_045363130.1 or WP_045364698.1.
- CTP + H+ + 1,2-ditetradec-7-enoyl-sn-glycerol 3-phosphate → CDP-1,2-ditetradec-7-enoylglycerol + Diphosphate in the cytosol. CDP-diacylglycerol synthetase (n-C14:1) (EC 2.7.7.41), encoded by WP_045362691.1.
- CDP-1,2-ditetradec-7-enoylglycerol + Glycerol 3-phosphate → CMP + H+ + Phosphatidylglycerophosphate (ditetradec-7-enoyl, n-C14:1) in the cytosol. Phosphatidylglycerol synthase (n-C14:1), encoded by WP_045362970.1.
- H2O + Phosphatidylglycerophosphate (ditetradec-7-enoyl, n-C14:1) → Phosphatidylglycerol (ditetradec-7-enoyl, n-C14:1) + Phosphate in the cytosol. Phosphatidylglycerol phosphate phosphatase (n-C14:1), encoded by WP_081953526.1.
- H+ + Palmitoyl-ACP (n-C16:0ACP) + Phosphate → Acyl carrier protein + Hexadecanoyl-phosphate (n-C16:0) in the cytosol. Acyl-(acyl carrier protein):phosphate acyltransferase (C16:0), encoded by WP_081953494.1 or (WP_026920964.1 and WP_081953494.1).
- Glycerol 3-phosphate + Hexadecanoyl-phosphate (n-C16:0) → 1-hexadecanoyl-sn-glycerol 3-phosphate + H+ + Phosphate in the cytosol. Acyl-phosphate:glycerol-3-phosphate acyltransferase (C16:0), encoded by WP_026921596.1.
- 1-hexadecanoyl-sn-glycerol 3-phosphate + Palmitoyl-ACP (n-C16:0ACP) → Acyl carrier protein + 1,2-dihexadecanoyl-sn-glycerol 3-phosphate in the cytosol. 1-hexadecanoyl-sn-glycerol 3-phosphate O-acyltransferase (n-C16:0) (EC 2.3.1.51), encoded by WP_045363130.1 or WP_045364698.1.
- CTP + H+ + 1,2-dihexadecanoyl-sn-glycerol 3-phosphate → CDP-1,2-dihexadecanoylglycerol + Diphosphate in the cytosol. CDP-diacylglycerol synthetase (n-C16:0) (EC 2.7.7.41), encoded by WP_045362691.1.
- CDP-1,2-dihexadecanoylglycerol + Myo-Inositol → CMP + H+ + Phosphatidyl 1D myo inositol in the cytosol. CDPPT160, no gene assigned.
- CDP-1,2-dihexadecanoylglycerol + Glycerol 3-phosphate → CMP + H+ + Phosphatidylglycerophosphate (dihexadecanoyl, n-C16:0) in the cytosol. Phosphatidylglycerol synthase (n-C16:0) (EC 2.7.8.5), encoded by WP_045362970.1.
- H2O + Phosphatidylglycerophosphate (dihexadecanoyl, n-C16:0) → Phosphatidylglycerol (dihexadecanoyl, n-C16:0) + Phosphate in the cytosol. Phosphatidylglycerol phosphate phosphatase (n-C16:0) (EC 3.1.3.27), encoded by WP_081953526.1.
- CDP-1,2-dihexadecanoylglycerol + L-Serine → CMP + H+ + Phosphatidylserine (dihexadecanoyl, n-C16:0) in the cytosol. Phosphatidylserine syntase (n-C16:0) (EC 2.7.8.8), encoded by WP_045362226.1.
- H+ + Phosphatidylserine (dihexadecanoyl, n-C16:0) → CO2 + Phosphatidylethanolamine (dihexadecanoyl, n-C16:0) in the cytosol. Phosphatidylserine decarboxylase (n-C16:0) (EC 4.1.1.65), encoded by WP_026920568.1.
- H+ + Cis-hexadec-9-enoyl-[acyl-carrier protein] (n-C16:1) + Phosphate → Acyl carrier protein + Hexadecanoyl-phosphate (n-C16:1) in the cytosol. Acyl-(acyl carrier protein):phosphate acyltransferase (C16:1), encoded by WP_081953494.1 or (WP_026920964.1 and WP_081953494.1).
- Glycerol 3-phosphate + Hexadecanoyl-phosphate (n-C16:1) → 1-hexadec-9-enoyl-sn-glycerol 3-phosphate + H+ + Phosphate in the cytosol. Acyl-phosphate:glycerol-3-phosphate acyltransferase (C16:1), encoded by WP_026921596.1.
- 1-hexadec-9-enoyl-sn-glycerol 3-phosphate + Cis-hexadec-9-enoyl-[acyl-carrier protein] (n-C16:1) → Acyl carrier protein + 1,2-dihexadec-9-enoyl-sn-glycerol 3-phosphate in the cytosol. 1-hexadec-7-enoyl-sn-glycerol 3-phosphate O-acyltransferase (n-C16:1) (EC 2.3.1.51), encoded by WP_045363130.1 or WP_045364698.1.
- CTP + H+ + 1,2-dihexadec-9-enoyl-sn-glycerol 3-phosphate → CDP-1,2-dihexadec-9-enoylglycerol + Diphosphate in the cytosol. CDP-diacylglycerol synthetase (n-C16:1) (EC 2.7.7.41), encoded by WP_045362691.1.
- CDP-1,2-dihexadec-9-enoylglycerol + Glycerol 3-phosphate → CMP + H+ + Phosphatidylglycerophosphate (dihexadec-9-enoyl, n-C16:1) in the cytosol. Phosphatidylglycerol synthase (n-C16:1) (EC 2.7.8.5), encoded by WP_045362970.1.
- H2O + Phosphatidylglycerophosphate (dihexadec-9-enoyl, n-C16:1) → Phosphatidylglycerol (dihexadec-9-enoyl, n-C16:1) + Phosphate in the cytosol. Phosphatidylglycerol phosphate phosphatase (n-C16:1) (EC 3.1.3.27), encoded by WP_081953526.1.
- H+ + Octadecanoyl-ACP (n-C18:0ACP) + Phosphate → Acyl carrier protein + Octadecanoyl-phosphate (n-C18:0) in the cytosol. Acyl-(acyl carrier protein):phosphate acyltransferase (C18:0), encoded by WP_081953494.1 or (WP_026920964.1 and WP_081953494.1).
- Glycerol 3-phosphate + Octadecanoyl-phosphate (n-C18:0) → 1-octadecanoyl-sn-glycerol 3-phosphate + H+ + Phosphate in the cytosol. Acyl-phosphate:glycerol-3-phosphate acyltransferase (C18:0), encoded by WP_026921596.1.
- 1-octadecanoyl-sn-glycerol 3-phosphate + Octadecanoyl-ACP (n-C18:0ACP) → Acyl carrier protein + 1,2-dioctadecanoyl-sn-glycerol 3-phosphate in the cytosol. 1-octadecanoyl-sn-glycerol 3-phosphate O-acyltransferase (n-C18:0) (EC 2.3.1.51), encoded by WP_045363130.1 or WP_045364698.1.
- CTP + H+ + 1,2-dioctadecanoyl-sn-glycerol 3-phosphate → CDP-1,2-dioctadecanoylglycerol + Diphosphate in the cytosol. CDP-diacylglycerol synthetase (n-C18:0) (EC 2.7.7.41), encoded by WP_045362691.1.
- CDP-1,2-dioctadecanoylglycerol + Glycerol 3-phosphate → CMP + H+ + Phosphatidylglycerophosphate (dioctadecanoyl, n-C18:0) in the cytosol. Phosphatidylglycerol synthase (n-C18:0) (EC 2.7.8.5), encoded by WP_045362970.1.
- H2O + Phosphatidylglycerophosphate (dioctadecanoyl, n-C18:0) → Phosphatidylglycerol (dioctadecanoyl, n-C18:0) + Phosphate in the cytosol. Phosphatidylglycerol phosphate phosphatase (n-C18:0) (EC 3.1.3.27), encoded by WP_081953526.1.
- CDP-1,2-dioctadecanoylglycerol + L-Serine → CMP + H+ + Phosphatidylserine (dioctadecanoyl, n-C18:0) in the cytosol. Phosphatidylserine syntase (n-C18:0) (EC 2.7.8.8), encoded by WP_045362226.1.
- H+ + Phosphatidylserine (dioctadecanoyl, n-C18:0) → CO2 + Phosphatidylethanolamine (dioctadecanoyl, n-C18:0) in the cytosol. Phosphatidylserine decarboxylase (n-C18:0) (EC 4.1.1.65), encoded by WP_026920568.1.
- H+ + Cis-octadec-11-enoyl-[acyl-carrier protein] (n-C18:1) + Phosphate → Acyl carrier protein + Octadecanoyl-phosphate (n-C18:1) in the cytosol. Acyl-(acyl carrier protein):phosphate acyltransferase (C18:1), encoded by WP_081953494.1 or (WP_026920964.1 and WP_081953494.1).
- Glycerol 3-phosphate + Octadecanoyl-phosphate (n-C18:1) → 1-octadec-11-enoyl-sn-glycerol 3-phosphate + H+ + Phosphate in the cytosol. Acyl-phosphate:glycerol-3-phosphate acyltransferase (C18:1), encoded by WP_026921596.1.
- 1-octadec-11-enoyl-sn-glycerol 3-phosphate + Cis-octadec-11-enoyl-[acyl-carrier protein] (n-C18:1) → Acyl carrier protein + 1,2-dioctadec-11-enoyl-sn-glycerol 3-phosphate in the cytosol. 1-octadec-7-enoyl-sn-glycerol 3-phosphate O-acyltransferase (n-C18:1) (EC 2.3.1.51), encoded by WP_045363130.1 or WP_045364698.1.
- CTP + H+ + 1,2-dioctadec-11-enoyl-sn-glycerol 3-phosphate → CDP-1,2-dioctadec-11-enoylglycerol + Diphosphate in the cytosol. CDP-diacylglycerol synthetase (n-C18:1) (EC 2.7.7.41), encoded by WP_045362691.1.
- CDP-1,2-dioctadec-11-enoylglycerol + Glycerol 3-phosphate → CMP + H+ + Phosphatidylglycerophosphate (dioctadec-11-enoyl, n-C18:1) in the cytosol. Phosphatidylglycerol synthase (n-C18:1) (EC 2.7.8.5), encoded by WP_045362970.1.
- H2O + Phosphatidylglycerophosphate (dioctadec-11-enoyl, n-C18:1) → Phosphatidylglycerol (dioctadec-11-enoyl, n-C18:1) + Phosphate in the cytosol. Phosphatidylglycerol phosphate phosphatase (n-C18:1) (EC 3.1.3.27), encoded by WP_081953526.1.
- CDP-1,2-dioctadec-11-enoylglycerol + L-Serine → CMP + H+ + Phosphatidylserine (dioctadec-11-enoyl, n-C18:1) in the cytosol. Phosphatidylserine syntase (n-C18:1) (EC 2.7.8.8), encoded by WP_045362226.1.
- H+ + Phosphatidylserine (dioctadec-11-enoyl, n-C18:1) → CO2 + Phosphatidylethanolamine (dioctadec-11-enoyl, n-C18:1) in the cytosol. Phosphatidylserine decarboxylase (n-C18:1) (EC 4.1.1.65), encoded by WP_026920568.1.
- 1,2-Diacyl-sn-glycerol (dihexadecanoyl, n-C16:0) + ATP → ADP + H+ + 1,2-dihexadecanoyl-sn-glycerol 3-phosphate in the cytosol. Diacylglycerol kinase (n-C16:0) (EC 2.7.1.107), encoded by WP_026920589.1.
- 2-dodecanoyl-sn-glycerol 3-phosphate + H2O → Dodecanoate (n-C12:0) + Glycerol 3-phosphate + 2 H+ in the cytosol. Lysophospholipase L2 (2-acylglycerophosphotidate, n-C12:0) (EC 3.1.1.5), no gene assigned.
- 2-Acyl-sn-glycero-3-phosphoethanolamine (n-C12:0) + ATP + Dodecanoate (n-C12:0) → AMP + Phosphatidylethanolamine (didodecanoyl, n-C12:0) + Diphosphate in the cytosol. 2-acyl-glycerophospho-ethanolamine acyltransferase (n-C12:0), encoded by WP_045365524.1.
- 2-Acyl-sn-glycero-3-phosphoglycerol (n-C12:0) + ATP + Dodecanoate (n-C12:0) → AMP + Phosphatidylglycerol (didodecanoyl, n-C12:0) + Diphosphate in the cytosol. 2-acyl-glycerophospho-glycerol acyltransferase (n-C12:0), encoded by WP_045365524.1.
- Glycerol 3-phosphate + Nicotinamide adenine dinucleotide ⇌ Dihydroxyacetone phosphate + H+ + Nicotinamide adenine dinucleotide - reduced in the cytosol. Glycerol-3-phosphate dehydrogenase (NAD) (EC 1.1.1.94), encoded by WP_045364303.1.
- Dihydroxyacetone phosphate + H+ + Nicotinamide adenine dinucleotide phosphate - reduced → Glycerol 3-phosphate + Nicotinamide adenine dinucleotide phosphate in the cytosol. Glycerol-3-phosphate dehydrogenase (NADP) (EC 1.1.1.94), encoded by WP_045364303.1.
- 2-tetradecanoyl-sn-glycerol 3-phosphate + H2O → Glycerol 3-phosphate + 2 H+ + Tetradecanoate (n-C14:0) in the cytosol. Lysophospholipase L2 (2-acylglycerophosphotidate, n-C14:0) (EC 3.1.1.5), no gene assigned.
- 2-Acyl-sn-glycero-3-phosphoethanolamine (n-C14:0) + ATP + Tetradecanoate (n-C14:0) → AMP + Phosphatidylethanolamine (ditetradecanoyl, n-C14:0) + Diphosphate in the cytosol. 2-acyl-glycerophospho-ethanolamine acyltransferase (n-C14:0), encoded by WP_045365524.1.
- 2-Acyl-sn-glycero-3-phosphoglycerol (n-C14:0) + ATP + Tetradecanoate (n-C14:0) → AMP + Phosphatidylglycerol (ditetradecanoyl, n-C14:0) + Diphosphate in the cytosol. 2-acyl-glycerophospho-glycerol acyltransferase (n-C14:0), encoded by WP_045365524.1.
- 2-tetradec-7-enoyl-sn-glycerol 3-phosphate + H2O → Glycerol 3-phosphate + 2 H+ + Tetradecenoate (n-C14:1) in the cytosol. Lysophospholipase L2 (2-acylglycerophosphotidate, n-C14:1) (EC 3.1.1.5), no gene assigned.
- 2-Acyl-sn-glycero-3-phosphoethanolamine (n-C14:1) + ATP + Tetradecenoate (n-C14:1) → AMP + Phosphatidylethanolamine (ditetradec-7-enoyl, n-C14:1) + Diphosphate in the cytosol. 2-acyl-glycerophospho-ethanolamine acyltransferase (n-C14:1), encoded by WP_045365524.1.
- 2-Acyl-sn-glycero-3-phosphoglycerol (n-C14:1) + ATP + Tetradecenoate (n-C14:1) → AMP + Phosphatidylglycerol (ditetradec-7-enoyl, n-C14:1) + Diphosphate in the cytosol. 2-acyl-glycerophospho-glycerol acyltransferase (n-C14:1), encoded by WP_045365524.1.
- 2-hexadecanoyl-sn-glycerol 3-phosphate + H2O → Glycerol 3-phosphate + 2 H+ + Hexadecanoate (n-C16:0) in the cytosol. Lysophospholipase L2 (2-acylglycerophosphotidate, n-C16:0) (EC 3.1.1.5), no gene assigned.
- 2-Acyl-sn-glycero-3-phosphoethanolamine (n-C16:0) + ATP + Hexadecanoate (n-C16:0) → AMP + Phosphatidylethanolamine (dihexadecanoyl, n-C16:0) + Diphosphate in the cytosol. 2-acyl-glycerophospho-ethanolamine acyltransferase (n-C16:0) (EC 2.3.1.40), encoded by WP_045365524.1.
- 2-Acyl-sn-glycero-3-phosphoglycerol (n-C16:0) + ATP + Hexadecanoate (n-C16:0) → AMP + Phosphatidylglycerol (dihexadecanoyl, n-C16:0) + Diphosphate in the cytosol. 2-acyl-glycerophospho-glycerol acyltransferase (n-C16:0), encoded by WP_045365524.1.
- 2-hexadec-9-enoyl-sn-glycerol 3-phosphate + H2O → Glycerol 3-phosphate + 2 H+ + Hexadecenoate (n-C16:1) in the cytosol. Lysophospholipase L2 (2-acylglycerophosphotidate, n-C16:1), no gene assigned.
- 2-Acyl-sn-glycero-3-phosphoethanolamine (n-C16:1) + ATP + Hexadecenoate (n-C16:1) → AMP + Phosphatidylethanolamine (dihexadec-9enoyl, n-C16:1) + Diphosphate in the cytosol. 2-acyl-glycerophospho-ethanolamine acyltransferase (n-C16:1), encoded by WP_045365524.1.
- 2-Acyl-sn-glycero-3-phosphoglycerol (n-C16:1) + ATP + Hexadecenoate (n-C16:1) → AMP + Phosphatidylglycerol (dihexadec-9-enoyl, n-C16:1) + Diphosphate in the cytosol. 2-acyl-glycerophospho-glycerol acyltransferase (n-C16:1), encoded by WP_045365524.1.
- 2-octadecanoyl-sn-glycerol 3-phosphate + H2O → Glycerol 3-phosphate + 2 H+ + Octadecanoate (n-C18:0) in the cytosol. Lysophospholipase L2 (2-acylglycerophosphotidate, n-C18:0) (EC 3.1.1.5), no gene assigned.
- 2-Acyl-sn-glycero-3-phosphoethanolamine (n-C18:0) + ATP + Octadecanoate (n-C18:0) → AMP + Phosphatidylethanolamine (dioctadecanoyl, n-C18:0) + Diphosphate in the cytosol. 2-acyl-glycerophospho-ethanolamine acyltransferase (n-C18:0) (EC 2.3.1.40), encoded by WP_045365524.1.
- 2-Acyl-sn-glycero-3-phosphoglycerol (n-C18:0) + ATP + Octadecanoate (n-C18:0) → AMP + Phosphatidylglycerol (dioctadecanoyl, n-C18:0) + Diphosphate in the cytosol. 2-acyl-glycerophospho-glycerol acyltransferase (n-C18:0), encoded by WP_045365524.1.
- 2-octadec-11-enoyl-sn-glycerol 3-phosphate + H2O → Glycerol 3-phosphate + 2 H+ + Octadecenoate (n-C18:1) in the cytosol. Lysophospholipase L2 (2-acylglycerophosphotidate, n-C18:1), no gene assigned.
- 2-Acyl-sn-glycero-3-phosphoethanolamine (n-C18:1) + ATP + Octadecenoate (n-C18:1) → AMP + Phosphatidylethanolamine (dioctadec-11-enoyl, n-C18:1) + Diphosphate in the cytosol. 2-acyl-glycerophospho-ethanolamine acyltransferase (n-C18:1), encoded by WP_045365524.1.
- 2-Acyl-sn-glycero-3-phosphoglycerol (n-C18:1) + ATP + Octadecenoate (n-C18:1) → AMP + Phosphatidylglycerol (dioctadec-11-enoyl, n-C18:1) + Diphosphate in the cytosol. 2-acyl-glycerophospho-glycerol acyltransferase (n-C18:1), encoded by WP_045365524.1.
- 2-Acyl-sn-glycero-3-phosphoethanolamine (n-C12:0) + H2O → Dodecanoate (n-C12:0) + Sn-Glycero-3-phosphoethanolamine + H+ in the cytosol. Lysophospholipase L2 (2-acylglycerophosphoethanolamine, n-C12:0), no gene assigned.
- Sn-Glycero-3-phosphoethanolamine + H2O → Ethanolamine + Glycerol 3-phosphate + H+ in the cytosol. Glycerophosphodiester phosphodiesterase (Glycerophosphoethanolamine) (EC 3.1.4.46), no gene assigned.
- 2-Acyl-sn-glycero-3-phosphoethanolamine (n-C16:0) + H2O → Sn-Glycero-3-phosphoethanolamine + H+ + Hexadecanoate (n-C16:0) in the cytosol. Lysophospholipase L2 (2-acylglycerophosphoethanolamine, n-C16:0) (EC 3.1.1.5), no gene assigned.
- 2-Acyl-sn-glycero-3-phosphoethanolamine (n-C18:0) + H2O → Sn-Glycero-3-phosphoethanolamine + H+ + Octadecanoate (n-C18:0) in the cytosol. Lysophospholipase L2 (2-acylglycerophosphoethanolamine, n-C18:0) (EC 3.1.1.5), no gene assigned.
- 2-Acyl-sn-glycero-3-phosphoethanolamine (n-C18:1) + H2O → Sn-Glycero-3-phosphoethanolamine + H+ + Octadecenoate (n-C18:1) in the cytosol. Lysophospholipase L2 (2-acylglycerophosphoethanolamine, n-C18:1), no gene assigned.
- 2-Acyl-sn-glycero-3-phosphoglycerol (n-C14:1) + H2O → Glycerophosphoglycerol + H+ + Tetradecenoate (n-C14:1) in the cytosol. Lysophospholipase L2 (2-acylglycerophosphoglycerol, n-C14:1), no gene assigned.
- Glycerophosphoglycerol + H2O → Glycerol + Glycerol 3-phosphate + H+ in the cytosol. Glycerophosphodiester phosphodiesterase (Glycerophosphoglycerol) (EC 3.1.4.46), no gene assigned.
- H2O + Phosphatidylglycerophosphate (didodecanoyl, n-C12:0) → Phosphatidylglycerol (didodecanoyl, n-C12:0) + Phosphate in the periplasm. Phosphatidylglycerol phosphate phosphatase (periplasm, n-C14:0) (EC 3.1.3.27), encoded by WP_081953526.1.
- 2 Phosphatidylglycerol (didodecanoyl, n-C12:0) ⇌ Cardiolipin (tetradodecanoyl, n-C12:0) + Glycerol in the periplasm. Cardiolipin synthase (periplasmic, n-C12:0), encoded by WP_045362347.1.
- Cardiolipin (tetradodecanoyl, n-C12:0) + H2O → H+ + 1,2-didodecanoyl-sn-glycerol 3-phosphate + Phosphatidylglycerol (didodecanoyl, n-C12:0) in the periplasm. Cardiolipin hydrolase (periplasm, n-C12:0), no gene assigned.
- H2O + 1,2-didodecanoyl-sn-glycerol 3-phosphate → 2-dodecanoyl-sn-glycerol 3-phosphate + Dodecanoate (n-C12:0) in the periplasm. Phospholipase A1 (phosphatidate, n-C12:0) (periplasm) (EC 3.1.1.32), no gene assigned.
- H2O + Phosphatidylglycerol (didodecanoyl, n-C12:0) → 2-Acyl-sn-glycero-3-phosphoglycerol (n-C12:0) + Dodecanoate (n-C12:0) + H+ in the periplasm. Phospholipase A1 (phosphatidylglycerol, n-C12:0) (periplasm), no gene assigned.
- 2 Phosphatidylglycerol (ditetradecanoyl, n-C14:0) ⇌ Cardiolipin (tetratetradecanoyl, n-C14:0) + Glycerol in the periplasm. Cardiolipin synthase (periplasmic, n-C14:0), no gene assigned.
- Cardiolipin (tetratetradecanoyl, n-C14:0) + H2O → H+ + 1,2-ditetradecanoyl-sn-glycerol 3-phosphate + Phosphatidylglycerol (ditetradecanoyl, n-C14:0) in the periplasm. Cardiolipin hydrolase (periplasm, n-C14:0), no gene assigned.
- H2O + 1,2-ditetradecanoyl-sn-glycerol 3-phosphate → 2-tetradecanoyl-sn-glycerol 3-phosphate + Tetradecanoate (n-C14:0) in the periplasm. Phospholipase A1 (phosphatidate, n-C14:0) (periplasm) (EC 3.1.1.32), no gene assigned.
- H2O + Phosphatidylglycerol (ditetradecanoyl, n-C14:0) → 2-Acyl-sn-glycero-3-phosphoglycerol (n-C14:0) + H+ + Tetradecanoate (n-C14:0) in the periplasm. Phospholipase A1 (phosphatidylglycerol, n-C14:0) (periplasm), no gene assigned.
- 2 Phosphatidylglycerol (dihexadecanoyl, n-C16:0) ⇌ Cardiolipin (tetrahexadecanoyl, n-C16:0) + Glycerol in the periplasm. Cardiolipin synthase (periplasmic, n-C16:0), encoded by WP_045362347.1.
- Cardiolipin (tetrahexadecanoyl, n-C16:0) + H2O → H+ + 1,2-dihexadecanoyl-sn-glycerol 3-phosphate + Phosphatidylglycerol (dihexadecanoyl, n-C16:0) in the periplasm. Cardiolipin hydrolase (periplasm, n-C16:0), no gene assigned.
- H2O + 1,2-dihexadecanoyl-sn-glycerol 3-phosphate → 2-hexadecanoyl-sn-glycerol 3-phosphate + Hexadecanoate (n-C16:0) in the periplasm. Phospholipase A1 (phosphatidate, n-C16:0) (periplasm) (EC 3.1.1.32), no gene assigned.
- H2O + Phosphatidylglycerol (dihexadecanoyl, n-C16:0) → 2-Acyl-sn-glycero-3-phosphoglycerol (n-C16:0) + H+ + Hexadecanoate (n-C16:0) in the periplasm. Phospholipase A1 (phosphatidylglycerol, n-C16:0) (periplasm), no gene assigned.
- 2 Phosphatidylglycerol (dihexadec-9-enoyl, n-C16:1) ⇌ Cardiolipin (tetrahexadec-9-enoyl, n-C16:1) + Glycerol in the periplasm. Cardiolipin synthase (periplasmic, n-C16:1), encoded by WP_045362347.1.
- Cardiolipin (tetrahexadec-9-enoyl, n-C16:1) + H2O → H+ + 1,2-dihexadec-9-enoyl-sn-glycerol 3-phosphate + Phosphatidylglycerol (dihexadec-9-enoyl, n-C16:1) in the periplasm. Cardiolipin hydrolase (periplasm, n-C16:1), no gene assigned.
- H2O + 1,2-dihexadec-9-enoyl-sn-glycerol 3-phosphate → 2-hexadec-9-enoyl-sn-glycerol 3-phosphate + Hexadecenoate (n-C16:1) in the periplasm. Phospholipase A1 (phosphatidate, n-C16:1) (periplasm), no gene assigned.
- H2O + Phosphatidylglycerol (dihexadec-9-enoyl, n-C16:1) → 2-Acyl-sn-glycero-3-phosphoglycerol (n-C16:1) + H+ + Hexadecenoate (n-C16:1) in the periplasm. Phospholipase A1 (phosphatidylglycerol, n-C16:1) (periplasm), no gene assigned.
- 2 Phosphatidylglycerol (dioctadecanoyl, n-C18:0) ⇌ Cardiolipin (tetraoctadecanoyl, n-C18:0) + Glycerol in the periplasm. Cardiolipin synthase (periplasmic, n-C18:0), encoded by WP_045362347.1.
- Cardiolipin (tetraoctadecanoyl, n-C18:0) + H2O → H+ + 1,2-dioctadecanoyl-sn-glycerol 3-phosphate + Phosphatidylglycerol (dioctadecanoyl, n-C18:0) in the periplasm. Cardiolipin hydrolase (periplasm, n-C18:0), no gene assigned.
- H2O + 1,2-dioctadecanoyl-sn-glycerol 3-phosphate → 2-octadecanoyl-sn-glycerol 3-phosphate + Octadecanoate (n-C18:0) in the periplasm. Phospholipase A1 (phosphatidate, n-C18:0) (periplasm) (EC 3.1.1.32), no gene assigned.
- H2O + Phosphatidylglycerol (dioctadecanoyl, n-C18:0) → 2-Acyl-sn-glycero-3-phosphoglycerol (n-C18:0) + H+ + Octadecanoate (n-C18:0) in the periplasm. Phospholipase A1 (phosphatidylglycerol, n-C18:0) (periplasm), no gene assigned.
- 2 Phosphatidylglycerol (dioctadec-11-enoyl, n-C18:1) ⇌ Cardiolipin (tetraoctadec-11-enoyl, n-C18:1) + Glycerol in the periplasm. Cardiolipin synthase (periplasmic, n-C18:1), encoded by WP_045362347.1.
- Cardiolipin (tetraoctadec-11-enoyl, n-C18:1) + H2O → H+ + 1,2-dioctadec-11-enoyl-sn-glycerol 3-phosphate + Phosphatidylglycerol (dioctadec-11-enoyl, n-C18:1) in the periplasm. Cardiolipin hydrolase (periplasm, n-C18:1), no gene assigned.
- H2O + 1,2-dioctadec-11-enoyl-sn-glycerol 3-phosphate → 2-octadec-11-enoyl-sn-glycerol 3-phosphate + Octadecenoate (n-C18:1) in the periplasm. Phospholipase A1 (phosphatidate, n-C18:1) (periplasm), no gene assigned.
- H2O + Phosphatidylglycerol (dioctadec-11-enoyl, n-C18:1) → 2-Acyl-sn-glycero-3-phosphoglycerol (n-C18:1) + H+ + Octadecenoate (n-C18:1) in the periplasm. Phospholipase A1 (phosphatidylglycerol, n-C18:1) (periplasm), no gene assigned.
- H2O + Phosphatidylglycerophosphate (ditetradecanoyl, n-C14:0) → Phosphatidylglycerol (ditetradecanoyl, n-C14:0) + Phosphate in the periplasm. Phosphatidylglycerol phosphate phosphatase (periplasm, n-C14:0), encoded by WP_081953526.1.
- H2O + Phosphatidylglycerophosphate (ditetradec-7-enoyl, n-C14:1) → Phosphatidylglycerol (ditetradec-7-enoyl, n-C14:1) + Phosphate in the periplasm. Phosphatidylglycerol phosphate phosphatase (periplasm, n-C14:1), encoded by WP_081953526.1.
- H2O + Phosphatidylglycerol (ditetradec-7-enoyl, n-C14:1) → 2-Acyl-sn-glycero-3-phosphoglycerol (n-C14:1) + H+ + Tetradecenoate (n-C14:1) in the periplasm. Phospholipase A1 (phosphatidylglycerol, n-C14:1) (periplasm), no gene assigned.
- H2O + Phosphatidylglycerophosphate (dihexadecanoyl, n-C16:0) → Phosphatidylglycerol (dihexadecanoyl, n-C16:0) + Phosphate in the periplasm. Phosphatidylglycerol phosphate phosphatase (periplasm, n-C16:0) (EC 3.1.3.27), encoded by WP_081953526.1.
- H2O + Phosphatidylglycerophosphate (dihexadec-9-enoyl, n-C16:1) → Phosphatidylglycerol (dihexadec-9-enoyl, n-C16:1) + Phosphate in the periplasm. Phosphatidylglycerol phosphate phosphatase (periplasm, n-C16:1) (EC 3.1.3.27), encoded by WP_081953526.1.
- H2O + Phosphatidylglycerophosphate (dioctadecanoyl, n-C18:0) → Phosphatidylglycerol (dioctadecanoyl, n-C18:0) + Phosphate in the periplasm. Phosphatidylglycerol phosphate phosphatase (periplasm, n-C18:0) (EC 3.1.3.27), encoded by WP_081953526.1.
- H2O + Phosphatidylglycerophosphate (dioctadec-11-enoyl, n-C18:1) → Phosphatidylglycerol (dioctadec-11-enoyl, n-C18:1) + Phosphate in the periplasm. Phosphatidylglycerol phosphate phosphatase (periplasm, n-C18:1) (EC 3.1.3.27), encoded by WP_081953526.1.
- H2O + 1,2-ditetradec-7-enoyl-sn-glycerol 3-phosphate → 2-tetradec-7-enoyl-sn-glycerol 3-phosphate + Tetradecenoate (n-C14:1) in the periplasm. Phospholipase A1 (phosphatidate, n-C14:1) (periplasm) (EC 3.1.1.32), no gene assigned.
- H2O + Phosphatidylethanolamine (didodecanoyl, n-C12:0) → 2-Acyl-sn-glycero-3-phosphoethanolamine (n-C12:0) + Dodecanoate (n-C12:0) + H+ in the periplasm. Phospholipase A1 (phosphatidylethanolamine, n-C12:0) (periplasm), no gene assigned.
- H2O + Phosphatidylethanolamine (ditetradecanoyl, n-C14:0) → 2-Acyl-sn-glycero-3-phosphoethanolamine (n-C14:0) + H+ + Tetradecanoate (n-C14:0) in the periplasm. Phospholipase A1 (phosphatidylethanolamine, n-C14:0) (periplasm), no gene assigned.
- H2O + Phosphatidylethanolamine (ditetradec-7-enoyl, n-C14:1) → 2-Acyl-sn-glycero-3-phosphoethanolamine (n-C14:1) + H+ + Tetradecenoate (n-C14:1) in the periplasm. Phospholipase A1 (phosphatidylethanolamine, n-C14:1) (periplasm), no gene assigned.
- H2O + Phosphatidylethanolamine (dihexadecanoyl, n-C16:0) → 2-Acyl-sn-glycero-3-phosphoethanolamine (n-C16:0) + H+ + Hexadecanoate (n-C16:0) in the periplasm. Phospholipase A1 (phosphatidylethanolamine, n-C16:0) (periplasm) (EC 3.1.1.32), no gene assigned.
- H2O + Phosphatidylethanolamine (dihexadec-9enoyl, n-C16:1) → 2-Acyl-sn-glycero-3-phosphoethanolamine (n-C16:1) + H+ + Hexadecenoate (n-C16:1) in the periplasm. Phospholipase A1 (phosphatidylethanolamine, n-C16:1) (periplasm), no gene assigned.
- H2O + Phosphatidylethanolamine (dioctadecanoyl, n-C18:0) → 2-Acyl-sn-glycero-3-phosphoethanolamine (n-C18:0) + H+ + Octadecanoate (n-C18:0) in the periplasm. Phospholipase A1 (phosphatidylethanolamine, n-C18:0) (periplasm) (EC 3.1.1.32), no gene assigned.
- H2O + Phosphatidylethanolamine (dioctadec-11-enoyl, n-C18:1) → 2-Acyl-sn-glycero-3-phosphoethanolamine (n-C18:1) + H+ + Octadecenoate (n-C18:1) in the periplasm. Phospholipase A1 (phosphatidylethanolamine, n-C18:1) (periplasm), no gene assigned.